# Protein biosynthesis > ribosome biogenesis > large ribosomal subunit (LSU) > LSU processome > pre-60S ribosomal subunit nuclear export > NOC export complexes > component NOC3

Organism: Phyllostachys edulis
Source: MapMan bin assignment (PLAZA 5.0)

Genes assigned to this bin (2):
- PH02Gene42986
- PH02Gene44539

Identifier: 17.1.2.2.2.1.3
Parent bin: Protein biosynthesis > ribosome biogenesis > large ribosomal subunit (LSU) > LSU processome > pre-60S ribosomal subunit nuclear export > NOC export complexes
